Pathway: Vitamin B6 metabolism - Tachysurus fulvidraco (yellow catfish)
KEGG pathway tfd00750
Organism: Tachysurus fulvidraco (yellow catfish) (Eukaryotes > Animals > Fishes > Siluriformes)
The steps and any description are KEGG's general ones. This genome's genes are matched to them by orthology.
Class: Metabolism > Metabolism of cofactors and vitamins

## Reactions
  2-Oxo-3-hydroxy-4-phosphobutanoate <=> O-Phospho-4-hydroxy-L-threonine. O-Phospho-4-hydroxy-L-threonine + 2-Oxoglutarate <=> 2-Oxo-3-hydroxy-4-phosphobutanoate + L-Glutamate (R05085, EC 2.6.1.52). Catalysed by phosphoserine aminotransferase: psat1 (113642312), 113653269.
  Pyridoxine phosphate => Pyridoxal phosphate. Pyridoxine phosphate + Oxygen <=> Hydrogen peroxide + Pyridoxal phosphate (R00278, EC 1.4.3.5). Catalysed by pyridoxamine 5'-phosphate oxidase: pnpo (113639028).
  Pyridoxal => Pyridoxal phosphate. ATP + Pyridoxal <=> ADP + Pyridoxal phosphate (R00174, EC 2.7.1.35). Catalysed by pyridoxine kinase: pdxkb (113648862), pdxka (113660849).
  Pyridoxal phosphate => Pyridoxal. Pyridoxal phosphate + H2O <=> Pyridoxal + Orthophosphate (R00173, EC 3.1.3.74). Catalysed by pyridoxal phosphatase: 113638298; pyridoxal phosphate phosphatase PHOSPHO2: phospho2 (113640749).
  Pyridoxal => 4-Pyridoxate. Pyridoxal + Oxygen + H2O <=> 4-Pyridoxate + Hydrogen peroxide (R01709, EC 1.2.3.1). Catalysed by aldehyde oxidase: aox6 (113649223).
  Pyridoxine <=> Pyridoxal. Pyridoxine + Oxygen <=> Pyridoxal + Hydrogen peroxide (R01711, EC 1.4.3.5). Catalysed by pyridoxamine 5'-phosphate oxidase: pnpo.
  Pyridoxine => Pyridoxine phosphate. ATP + Pyridoxine <=> ADP + Pyridoxine phosphate (R01909, EC 2.7.1.35). Catalysed by pyridoxine kinase: pdxkb, pdxka.
  Pyridoxine phosphate => Pyridoxine. Pyridoxine + Orthophosphate <=> Pyridoxine phosphate + H2O (R01911, EC 3.1.3.74). Catalysed by pyridoxal phosphatase: 113638298; pyridoxal phosphate phosphatase PHOSPHO2: phospho2.
  Pyridoxamine phosphate => Pyridoxal phosphate. Pyridoxamine phosphate + H2O + Oxygen <=> Pyridoxal phosphate + Ammonia + Hydrogen peroxide (R00277, EC 1.4.3.5). Catalysed by pyridoxamine 5'-phosphate oxidase: pnpo.
  Pyridoxamine <=> Pyridoxal. Pyridoxamine + H2O + Oxygen <=> Pyridoxal + Ammonia + Hydrogen peroxide (R01710, EC 1.4.3.5). Catalysed by pyridoxamine 5'-phosphate oxidase: pnpo.
  Pyridoxamine => Pyridoxamine phosphate. ATP + Pyridoxamine <=> ADP + Pyridoxamine phosphate (R02493, EC 2.7.1.35). Catalysed by pyridoxine kinase: pdxkb, pdxka.
  Pyridoxamine phosphate => Pyridoxamine. Pyridoxamine + Orthophosphate <=> Pyridoxamine phosphate + H2O (R02494, EC 3.1.3.74). Catalysed by pyridoxal phosphatase: 113638298; pyridoxal phosphate phosphatase PHOSPHO2: phospho2.
